CMP-3-deoxy-D-manno-octulosonate biosynthesis in Neisseria iguanae

Class: Nucleotide-sugar biosynthesis. Proteins placed by automatic annotation (unreviewed entries).

Sub-pathway: CMP-3-deoxy-D-manno-octulosonate from 3-deoxy-D-manno-octulosonate and CTP
Step 1 of 1: 3-deoxy-manno-octulosonate cytidylyltransferase (EC 2.7.7.38). Genes: kdsB (C7N83_05025, A0A2P7U0Z8)
  3-deoxy-alpha-D-manno-oct-2-ulosonate + CTP = CMP-3-deoxy-beta-D-manno-octulosonate + diphosphate [RHEA:23448]
